A KEGG organism pathway
Organism: Arcobacter sp. L (Prokaryotes > Bacteria > Campylobacterota > Arcobacter)
The steps and any description are KEGG's general ones. This genome's genes are matched to them by orthology.

## Interactions and regulation (reference wiring, genes placed by orthology)
- Key: -> activation, -| inhibition, => induced expression, =| repressed expression, --- binding, -+- dissociation, ..> indirect effect, -/- lost interaction, ... state change.
- ABLL_0752 [iscS] -> ABLL_1246 [TST]
- ABLL_2487 [moaD] --- ABLL_1271 [moeB]/ABLL_2276 [moeZR]
- ABLL_2487 [moaD] -> ABLL_2486 [MOCS2B]
- ABLL_0752 [iscS] -> ABLL_1271 [moeB]/ABLL_2276 [moeZR]

## Genes
- ABLL_0752: cysteine desulfurase/aminotransferase [K04487; EC 2.8.1.7]
- ABLL_1246: putative rhodanese-like protein [K01011; EC 2.8.1.1, 2.8.1.2]
- ABLL_0625: tRNA-specific 2-thiouridylase MnmA [K00566; EC 2.8.1.13]
- ABLL_2486: molybdopterin converting factor subunit 2 [K03635; EC 2.8.1.12]
- ABLL_0498: molybdenum cofactor biosynthesis protein [K03639; EC 4.1.99.22]
- ABLL_2487: molybdopterin converting factor subunit 1 [K03636]
- ABLL_1271: molybdopterin biosynthesis protein [K21029; EC 2.7.7.80]
- ABLL_2276: conserved hypothetical protein [K21147; EC 2.7.7.80, 2.7.7.-, 2.8.1.11, 2.8.1.-]
- ABLL_2750: molybdenum cofactor biosynthesis protein [K03637; EC 4.6.1.17]

## Compounds on the reference map, across all species
S-Adenosyl-L-methionine; L-Alanine; GTP; L-Cysteine; Thiamine; tRNA uridine; O-Acetyl-L-serine; Molybdopterin; tRNA containing 2-thiouridine; Molybdoenzyme molybdenum cofactor; Precursor Z

This pathway is Sulfur relay system - Arcobacter sp. L.
KEGG pathway arc04122
Class: Genetic Information Processing > Folding, sorting and degradation

Ubiquitin and ubiquitin-like proteins (Ubls) are signalling messengers that control many cellular functions, such as cell proliferation, apoptosis, and DNA repair. It is suggested that Ub-protein modification evolved from prokaryotic sulfurtransfer systems. Molybdenum cofactor (Moco) and thiamin are sulfur-containing cofactors whose biosynthesis includes a key sulfur transfer step that uses unique sulfur carrier proteins, MoaD and ThiS. Ubiquitin, MoaD, and ThiS are all structurally related proteins whose C-termini are activated through adenylation by homologous E1-like enzymes. s2T biosynthesis may share similar chemistry with Moco and thiamin synthesis. In Saccharomyces cerevisiae, Urm1 and Uba4 function as part of a ubl protein conjugation system, though they have sequence homology to bacterial sulfur-transfer enzymes and the ability to function in sulfur transfer.

## Related pathways
- Cysteine and methionine metabolism; Thiamine metabolism; Folate biosynthesis
